Isopentenyl diphosphate biosynthesis via DXP pathway in Flavimaricola marinus

Class: Isoprenoid biosynthesis. Proteins placed by automatic annotation (unreviewed entries).

Sub-pathway: isopentenyl diphosphate from 1-deoxy-D-xylulose 5-phosphate
Step 1 of 6: 1-deoxy-D-xylulose-5-phosphate reductoisomerase (EC 1.1.1.267). Genes: dxr (LOM8899_01624, A0A238LCY4)
  2-C-methyl-D-erythritol 4-phosphate + NADP(+) = 1-deoxy-D-xylulose 5-phosphate + NADPH + H(+) [RHEA:13717]
Step 3 of 6: 4-(cytidine 5'-diphospho)-2-C-methyl-D-erythritol kinase (EC 2.7.1.148). Genes: ispE (LOM8899_00980, A0A238LD52)
  4-CDP-2-C-methyl-D-erythritol + ATP = 4-CDP-2-C-methyl-D-erythritol 2-phosphate + ADP + H(+) [RHEA:18437]
Step 4 of 6: 2-C-methyl-D-erythritol 2,4-cyclodiphosphate synthase (EC 4.6.1.12); 2-C-methyl-D-erythritol 4-phosphate cytidylyltransferase (EC 2.7.7.60). Genes: ispDF (LOM8899_01518, A0A238LCV3)
  4-CDP-2-C-methyl-D-erythritol 2-phosphate = 2-C-methyl-D-erythritol 2,4-cyclic diphosphate + CMP [RHEA:23864]
  2-C-methyl-D-erythritol 4-phosphate + CTP + H(+) = 4-CDP-2-C-methyl-D-erythritol + diphosphate [RHEA:13429]
Step 5 of 6: (E)-4-hydroxy-3-methylbut-2-enyl-diphosphate synthase (flavodoxin) (EC 1.17.7.3). Genes: ispG (LOM8899_02042, A0A238LDU9)
  (2E)-4-hydroxy-3-methylbut-2-enyl diphosphate + oxidized [flavodoxin] + H2O + 2 H(+) = 2-C-methyl-D-erythritol 2,4-cyclic diphosphate + reduced [flavodoxin] [RHEA:43604]
Step 6 of 6: 4-hydroxy-3-methylbut-2-enyl diphosphate reductase (EC 1.17.7.4). Genes: ispH (LOM8899_00588, A0A238LA68)
  isopentenyl diphosphate + 2 oxidized [2Fe-2S]-[ferredoxin] + H2O = (2E)-4-hydroxy-3-methylbut-2-enyl diphosphate + 2 reduced [2Fe-2S]-[ferredoxin] + 2 H(+) [RHEA:24488]
  dimethylallyl diphosphate + 2 oxidized [2Fe-2S]-[ferredoxin] + H2O = (2E)-4-hydroxy-3-methylbut-2-enyl diphosphate + 2 reduced [2Fe-2S]-[ferredoxin] + 2 H(+) [RHEA:24825]
